Organism: Polynucleobacter wuianus. Proteins placed by automatic annotation (unreviewed entries).

Sub-pathway: glutaryl-CoA from L-lysine
Step 6 of 6: dihydrolipoyllysine-residue succinyltransferase (EC 2.3.1.61). Genes: A8O14_04605 (A0A191UES0)
  N(6)-[(R)-dihydrolipoyl]-L-lysyl-[protein] + succinyl-CoA = N(6)-[(R)-S(8)-succinyldihydrolipoyl]-L-lysyl-[protein] + CoA [RHEA:15213]

Pathway: L-lysine degradation via saccharopine pathway (amino-acid degradation) in Polynucleobacter wuianus.
